Pyrimidine salvage in Belliella baltica DSM 15883

Genome GCF_000265405.1 (Bacteroidota); 8 of 11 orthologous groups present.

- Cdd, Cytidine deaminase (COG0295; EC 3.5.4.5): BELBA_RS07535 (WP_014772139.1, 160 aa)
  (1) cytidine + H2O + H(+) = uridine + NH4(+). (2) 2'-deoxycytidine + H2O + H(+) = 2'-deoxyuridine + NH4(+)
- Upp, Uracil phosphoribosyltransferase (COG0035; EC 2.4.2.9): BELBA_RS02360 (WP_041779192.1, 216 aa)
  UMP + diphosphate = 5-phospho-alpha-D-ribose 1-diphosphate + uracil
- PyrR, Uracil phosphoribosyltransferase (COG2065; EC 2.4.2.9): BELBA_RS07825 (WP_014772187.1, 167 aa), BELBA_RS09555 (WP_014772501.1, 180 aa)
  UMP + diphosphate = 5-phospho-alpha-D-ribose 1-diphosphate + uracil
- Udk, Uridine kinase (COG0572; EC 2.7.1.48): BELBA_RS03100 (WP_014771296.1, 204 aa)
  (1) uridine + ATP = UMP + ADP + H(+). (2) cytidine + ATP = CMP + ADP + H(+)
- NrdB, Ribonucleotide reductase beta subunit (COG0208; EC 1.17.4.1): BELBA_RS18640 (WP_014774234.1, 326 aa)
  a 2'-deoxyribonucleoside 5'-diphosphate + [thioredoxin]-disulfide + H2O = a ribonucleoside 5'-diphosphate + [thioredoxin]-dithiol
- NrdA, Ribonucleotide reductase alpha subunit (COG0209; EC 1.17.4.1): BELBA_RS18635 (WP_014774233.1, 799 aa)
  a 2'-deoxyribonucleoside 5'-diphosphate + [thioredoxin]-disulfide + H2O = a ribonucleoside 5'-diphosphate + [thioredoxin]-dithiol
- Tdk, Thymidine kinase (COG1435; EC 2.7.1.21): BELBA_RS02810 (WP_014771242.1, 194 aa)
  thymidine + ATP = dTMP + ADP + H(+)
- Udp, Uridine phosphorylase (COG2820; EC 2.4.2.3): BELBA_RS07495 (WP_014772131.1, 288 aa)
  uridine + phosphate = alpha-D-ribose 1-phosphate + uracil
Not found in this genome: SsnA (COG0402), DeoA (COG0213), URH1 (COG1957)
